Fatty Acid Metabolism in Nitrincola lacisaponensis 4CA
Subsystem of EMBL GEMs Nitrincola lacisaponensis 4CA, a genome-scale metabolic model of Nitrincola lacisaponensis 4CA. It holds 3 reactions.
The model file names no subsystems; reactions are grouped by the subsystem or pathway that their identifiers have in BiGG, VMH, KEGG or MetaCyc, so a group may be only a fragment of its pathway.

- H2O + Phosphatidyl 1D myo inositol -> 1,2-Diacyl-sn-glycerol (dihexadecanoyl, n-C16:0) + H+ + 1D-myo-Inositol 1-phosphate in the cytosol. PLCD, no gene assigned.
- H2O + Phosphatidylethanolamine (dihexadecanoyl, n-C16:0) -> 2-Acyl-sn-glycero-3-phosphoethanolamine (n-C16:0) + H+ + Hexadecanoate (n-C16:0) in the cytosol. PLIPA1E160 (EC 3.1.1.32), no gene assigned.
- H2O + Phosphatidylethanolamine (dioctadecanoyl, n-C18:0) -> 2-Acyl-sn-glycero-3-phosphoethanolamine (n-C18:0) + H+ + Octadecanoate (n-C18:0) in the cytosol. PLIPA1E180 (EC 3.1.1.32), no gene assigned.